# Galactose metabolism - Sphingomonas paeninsulae
KEGG pathway spha00052
Organism: Sphingomonas paeninsulae (Prokaryotes > Bacteria > Alphaproteobacteria > Sphingomonas)
Derived from the reference map by orthology, which does not show that the pathway is active here.
Class: Metabolism > Carbohydrate metabolism

Reactions:
  UDP-alpha-D-galactose <=> UDP-glucose. UDP-glucose <=> UDP-alpha-D-galactose (R00291, EC 5.1.3.2). Catalysed by UDP-glucose 4-epimerase: galE (D3Y57_10305).
  alpha-D-Glucose <=> alpha-D-Glucose 6-phosphate. ATP + alpha-D-Glucose <=> ADP + alpha-D-Glucose 6-phosphate (R01786, EC 2.7.1.2). Catalysed by glucokinase: glk (D3Y57_16700).
  D-Glucose 1-phosphate <=> UDP-glucose. UTP + D-Glucose 1-phosphate <=> Diphosphate + UDP-glucose (R00289, EC 2.7.7.9). Catalysed by UTP--glucose-1-phosphate uridylyltransferase: galU (D3Y57_11355).
